Drug metabolism - cytochrome P450 - Macrobrachium nipponense (oriental river prawn)
KEGG pathway mnz00982
Organism: Macrobrachium nipponense (oriental river prawn) (Eukaryotes > Animals > other Arthropods > Crustaceans)
Projected from a reference pathway through KEGG orthologs, so not all of it need apply to this organism.
Class: Metabolism > Xenobiotics biodegradation and metabolism

Reactions:
- Morphine (BAN) => Morphine-3-glucuronide. Morphine + UDP-glucuronate <=> Morphine-3-glucuronide + UDP (R08262, EC 2.4.1.17). Catalysed by glucuronosyltransferase: 135213423, 135219866, 135221087, 135207970, 135213027.
- Morphine (BAN) => Morphine-6-glucuronide. Morphine + UDP-glucuronate <=> Morphine-6-glucuronide + UDP (R08263, EC 2.4.1.17). Catalysed by glucuronosyltransferase: 135213423, 135219866, 135221087, 135207970, 135213027.
- Codeine (USP) => Codeine-6-glucuronide. UDP-glucuronate + Codeine <=> UDP + Codeine-6-glucuronide (R08261, EC 2.4.1.17). Catalysed by glucuronosyltransferase: 135213423, 135219866, 135221087, 135207970, 135213027.
- Aldophosphamide => 4-Glutathionyl cyclophosphamide. Aldophosphamide + Glutathione <=> 4-Glutathionyl cyclophosphamide + H2O (R08280, EC 2.5.1.18). Catalysed by glutathione S-transferase: 135198649, 135213661, 135215672, 135216903, 135217271, 135203543, 135205514, 135219678, 135206227, 135209857, 135224552, 135224554, 135210787, 135212739; prostaglandin-H2 D-isomerase / glutathione transferase: 135200308, 135203001, 135203002, 135197979; glutathione S-transferase kappa 1: 135208052.
- Aldophosphamide => Alcophosphamide. Aldophosphamide + NADH + H+ <=> Alcophosphamide + NAD+ (R08281, EC 1.1.1.1). Catalysed by S-(hydroxymethyl)glutathione dehydrogenase / alcohol dehydrogenase: 135202235, 135202288, 135202289, Fdh (135203183), 135203218.
- Aldophosphamide => Carboxyphosphamide. Aldophosphamide + NAD+ + H2O <=> Carboxyphosphamide + NADH + H+ (R08282, EC 1.2.1.5). Catalysed by aldehyde dehydrogenase (NAD(P)+): 135200188, 135195675.
- Aldophosphamide => Carboxyphosphamide. Aldophosphamide + NADP+ + H2O <=> Carboxyphosphamide + NADPH + H+ (R08283, EC 1.2.1.5). Catalysed by aldehyde dehydrogenase (NAD(P)+): 135200188, 135195675.
- 2-Phenyl-1,3-propanediol monocarbamate => 3-Carbamoyl-2-phenylpropionaldehyde. 2-Phenyl-1,3-propanediol monocarbamate + NAD+ <=> 3-Carbamoyl-2-phenylpropionaldehyde + NADH + H+ (R08306, EC 1.1.1.1). Catalysed by S-(hydroxymethyl)glutathione dehydrogenase / alcohol dehydrogenase: 135202235, 135202288, 135202289, Fdh, 135203218.
- 3-Carbamoyl-2-phenylpropionaldehyde => 3-Carbamoyl-2-phenylpropionic acid. 3-Carbamoyl-2-phenylpropionaldehyde + NAD+ + H2O <=> 3-Carbamoyl-2-phenylpropionic acid + NADH + H+ (R08307, EC 1.2.1.5). Catalysed by aldehyde dehydrogenase (NAD(P)+): 135200188, 135195675.
- 4-Hydroxy-5-phenyltetrahydro-1,3-oxazin-2-one => 5-Phenyl-1,3-oxazinane-2,4-dione. 4-Hydroxy-5-phenyltetrahydro-1,3-oxazin-2-one + NAD+ <=> 5-Phenyl-1,3-oxazinane-2,4-dione + NADH + H+ (R08310, EC 1.1.1.1). Catalysed by S-(hydroxymethyl)glutathione dehydrogenase / alcohol dehydrogenase: 135202235, 135202288, 135202289, Fdh, 135203218.
